# Novobiocin biosynthesis - Streptomyces lydicus A02
KEGG pathway sld00401
Organism: Streptomyces lydicus A02 (Prokaryotes > Bacteria > Actinomycetota > Streptomyces)
Derived from the reference map by orthology, which does not show that the pathway is active here.
Class: Metabolism > Biosynthesis of other secondary metabolites

Reactions
  L-Tyrosine <=> 3-(4-Hydroxyphenyl)pyruvate. L-Tyrosine + 2-Oxoglutarate <=> 3-(4-Hydroxyphenyl)pyruvate + L-Glutamate (R00734, EC 2.6.1.1, 2.6.1.9). Catalysed by aspartate aminotransferase: T261_7830, T261_4647; histidinol-phosphate aminotransferase: T261_4079, T261_6124, T261_6287.
  Prephenate => 3-(4-Hydroxyphenyl)pyruvate. Prephenate + NAD+ <=> 3-(4-Hydroxyphenyl)pyruvate + CO2 + NADH + H+ (R01728, EC 1.3.1.12). Catalysed by prephenate dehydrogenase: T261_6407.
